EMBL GEMs Oceanibaculum pacificum MCCC 1A02656: Nitrogen metabolism
Organism: Oceanibaculum pacificum MCCC 1A02656
6 reactions and 8 genes.
The model file names no subsystems; reactions are grouped by the subsystem or pathway that their identifiers have in BiGG, VMH, KEGG or MetaCyc, so a group may be only a fragment of its pathway.

1. Allantoinase, EC 3.5.2.5
   Allantoin + H2O -> Allantoate + H+  (cytosol)
   Genes: WP_067551768.1 or WP_067553771.1 or WP_067554028.1 or WP_067555361.1

2. Cyanate aminohydrolase, EC 4.2.1.104
   Cyanate + 3 H+ + Bicarbonate -> 2 CO2 + Ammonium  (cytosol)
   Genes: WP_067553586.1

3. L-glutamate ferredoxin oxidoreductase, EC 1.4.7.1
   2-Oxoglutarate + L-Glutamine + 2 H+ + 2 Reduced ferredoxin -> 2 L-Glutamate + 2 Oxidized ferredoxin  (cytosol)
   Genes: WP_067553672.1

4. GLYCL 2, EC 2.1.2.10
   CO2 + 5,10-Methylenetetrahydrofolate + Nicotinamide adenine dinucleotide - reduced + Ammonium -> Glycine + Nicotinamide adenine dinucleotide + 5,6,7,8-Tetrahydrofolate  (cytosol)
   Genes: WP_067560029.1

5. Nitrite Reductase (Menaquinole-8, periplasm)
   3 Menaquinol 8 [cytosol] + 2 H+ [periplasm] + Nitrite [periplasm] -> 3 Menaquinone 8 [cytosol] + 2 H2O [periplasm] + Ammonium [periplasm]

6. Ureidoglycolate hydrolase, EC 3.5.3.19
   2 H+ + H2O + (-)-Ureidoglycolate -> CO2 + Glyoxylate + 2 Ammonium  (cytosol)
   Genes: WP_067551771.1

Genes: WP_067551768.1, WP_067553771.1, WP_067554028.1, WP_067555361.1, WP_067553586.1, WP_067553672.1, WP_067560029.1, WP_067551771.1